Glycerol degradation via glycerol kinase pathway in Aspergillus sydowii CBS 593.65

Class: Polyol metabolism. Proteins placed by automatic annotation (unreviewed entries).

Other members. Genes: ASPSYDRAFT_149605 (A0A1L9TJD4), ASPSYDRAFT_88894 (A0A1L9TKQ6)
